Organism: Jannaschia faecimaris. Proteins placed by automatic annotation (unreviewed entries).

Sub-pathway: phenylpyruvate from prephenate
Step 1 of 1: prephenate dehydratase (EC 4.2.1.51). Genes: SAMN05444004_107104 (A0A1H3R0J2)
  prephenate + H(+) = 3-phenylpyruvate + CO2 + H2O [RHEA:21648]

Pathway: L-phenylalanine biosynthesis (amino-acid biosynthesis) in Jannaschia faecimaris.
